Gluconeogenesis in Legionella longbeachae NSW150

Class: Carbohydrate biosynthesis. Proteins placed by automatic annotation (unreviewed entries).

Member: pyruvate, water dikinase (EC 2.7.9.2). Genes: ppsA (LLO_2054, D3HJ60)
  pyruvate + ATP + H2O = phosphoenolpyruvate + AMP + phosphate + 2 H(+) [RHEA:11364]
Member: glucose-6-phosphate isomerase (EC 5.3.1.9). Genes: pgi (LLO_0884, D3HQR0)
  alpha-D-glucose 6-phosphate = beta-D-fructose 6-phosphate [RHEA:11816]
Member: triose-phosphate isomerase (EC 5.3.1.1). Genes: tpi (LLO_0275, D3HNZ0)
  D-glyceraldehyde 3-phosphate = dihydroxyacetone phosphate [RHEA:18585]
